Trehalose biosynthesis I

Organism: Digitaria exilis
Source: Plant Reactome R-DEX-1119516; GO: trehalose biosynthetic process (GO:0005992)

Inferred computationally, by protein orthology, from the curated rice pathway; names of forms and residue numbers follow that pathway's proteins.

Part of: Carbohydrate metabolism

Steps in order:

Step 1. alpha,alpha-trehalose-phosphate synthase (UDP-forming)
Equation: G6P + UDP-Glc -> UDP + αα-T6P + H+
Takes place in: cytosol
Catalysed by: alpha,alpha-trehalose-phosphate synthase (UDP-forming), alpha,alpha-trehalose-phosphate synthase (UDP-forming) activity (EC 2.4.1.15)
Where:
  G6P = alpha-D-glucose 6-phosphate(2-)
  UDP-Glc = UDP-alpha-D-glucose(2-)
  αα-T6P = alpha,alpha-trehalose 6-phosphate
  alpha,alpha-trehalose-phosphate synthase (UDP-forming) = any of Homologues of trehalose-6-phosphate synthase (LOC_OS03G12360.1), Homologues of trehalose synthase (LOC_OS09G23350.1), Homologues of trehalose-6-phosphate synthase (LOC_OS05G44210.1), Homologues of trehalose-6-phosphate synthase (LOC_OS02G54820.1)
  Homologues of trehalose-6-phosphate synthase (LOC_OS03G12360.1) = any of Dexi9B01G0041600, Dexi9A01G0042480
  Homologues of trehalose synthase (LOC_OS09G23350.1) = any of Dexi2B01G0015890, Dexi2A01G0016910
  Homologues of trehalose-6-phosphate synthase (LOC_OS05G44210.1) = any of Dexi3B01G0019270, Dexi3A01G0018830
  Homologues of trehalose-6-phosphate synthase (LOC_OS02G54820.1) = any of Dexi1A01G0029790, Dexi1B01G0028650
Followed by: step 2

Step 2. Trehalose-phosphatase
Equation: αα-T6P + H2O -> alpha,alpha'-trehalose + Pi
Takes place in: cytosol
Catalysed by: Homologues of trehalose-phosphatase (LOC_Os10g40550), trehalose-phosphatase activity (EC 3.1.3.12)
Where:
  Homologues of trehalose-phosphatase (LOC_Os10g40550) = any of Dexi9A01G0029430, Dexi9B01G0028270

Members (10): Dexi1A01G0029790, Dexi1B01G0028650, Dexi2A01G0016910, Dexi2B01G0015890, Dexi3A01G0018830, Dexi3B01G0019270, Dexi9A01G0029430, Dexi9A01G0042480, Dexi9B01G0028270, Dexi9B01G0041600